Pathway: Thiamine metabolism - Meiothermus taiwanensis
KEGG pathway mtai00730
Organism: Meiothermus taiwanensis (Prokaryotes > Bacteria > Deinococcota > Meiothermus)
Derived from the reference map by orthology, which does not show that the pathway is active here.
Class: Metabolism > Metabolism of cofactors and vitamins

[Thiamine biosynthesis, prokaryotes, AIR (+ DXP/glycine) => TMP/TPP (module M00895, partly present)]
Step 1: Sulfur-carrier protein => Adenylyl-[sulfur-carrier protein]. Reaction R07459. No gene is listed for this step.
Step 2: Adenylyl-[sulfur-carrier protein] => Thiocarboxy-[sulfur-carrier protein]. Reaction R07461. No gene is listed for this step.
Step 3: New starting compound: Glycine => Iminoglycine. Glycine + Oxygen <=> Iminoglycine + Hydrogen peroxide (R07463, EC 1.4.3.19). Catalysed by glycine oxidase: thiO (Mtai_v1c09420).
Step 4: 1-Deoxy-D-xylulose 5-phosphate + Iminoglycine + Thiocarboxy-[sulfur-carrier protein] => 2-[(2R,5Z)-2-Carboxy-4-methylthiazol-5(2H)-ylidene]ethyl phosphate. 1-Deoxy-D-xylulose 5-phosphate + Iminoglycine + Thiocarboxy-[sulfur-carrier protein] <=> 2-[(2R,5Z)-2-Carboxy-4-methylthiazol-5(2H)-ylidene]ethyl phosphate + Sulfur-carrier protein + 2 H2O (R10247, EC 2.8.1.10). Catalysed by thiazole synthase: thiG (Mtai_v1c09430).
Step 5: 2-[(2R,5Z)-2-Carboxy-4-methylthiazol-5(2H)-ylidene]ethyl phosphate => 2-(2-Carboxy-4-methylthiazol-5-yl)ethyl phosphate. Reaction R09977. No gene is listed for this step.
Step 6: New starting compound: Aminoimidazole ribotide => 4-Amino-2-methyl-5-(phosphooxymethyl)pyrimidine. Aminoimidazole ribotide + S-Adenosyl-L-methionine <=> 4-Amino-2-methyl-5-(phosphooxymethyl)pyrimidine + 5'-Deoxyadenosine + L-Methionine + Formate + CO (R03472, EC 4.1.99.17). Catalysed by phosphomethylpyrimidine synthase: thiC (Mtai_v1c09410).
Step 7: 4-Amino-2-methyl-5-(phosphooxymethyl)pyrimidine => 4-Amino-5-hydroxymethyl-2-methylpyrimidine diphosphate. ATP + 4-Amino-2-methyl-5-(phosphooxymethyl)pyrimidine <=> ADP + 4-Amino-5-hydroxymethyl-2-methylpyrimidine diphosphate (R04509, EC 2.7.4.7). Catalysed by hydroxymethylpyrimidine/phosphomethylpyrimidine kinase: thiD (Mtai_v1c09400).
Step 8: 4-Amino-5-hydroxymethyl-2-methylpyrimidine diphosphate + 2-(2-Carboxy-4-methylthiazol-5-yl)ethyl phosphate => Thiamin monophosphate. 4-Amino-5-hydroxymethyl-2-methylpyrimidine diphosphate + 2-(2-Carboxy-4-methylthiazol-5-yl)ethyl phosphate <=> Thiamin monophosphate + Diphosphate + CO2 (R10712, EC 2.5.1.3). Catalysed by thiamine-phosphate pyrophosphorylase: thiE (Mtai_v1c09450).
Step 9: Thiamin monophosphate => Thiamin diphosphate. Reaction R00617. No gene is listed for this step.

[Thiamine salvage pathway, HMP/HET => TMP (module M00899, partly present)]
Step 1: 5-(2-Hydroxyethyl)-4-methylthiazole => 4-Methyl-5-(2-phosphooxyethyl)thiazole. Reaction R04448. No gene is listed for this step.
Step 2: New starting compound: 4-Amino-5-hydroxymethyl-2-methylpyrimidine => 4-Amino-2-methyl-5-(phosphooxymethyl)pyrimidine. ATP + 4-Amino-5-hydroxymethyl-2-methylpyrimidine <=> ADP + 4-Amino-2-methyl-5-(phosphooxymethyl)pyrimidine (R03471, EC 2.7.1.49). Catalysed by hydroxymethylpyrimidine/phosphomethylpyrimidine kinase: thiD.
Step 3: 4-Amino-2-methyl-5-(phosphooxymethyl)pyrimidine => 4-Amino-5-hydroxymethyl-2-methylpyrimidine diphosphate. Reaction R04509 (thiD), as in step 7 of module M00895.
Step 4: 4-Amino-5-hydroxymethyl-2-methylpyrimidine diphosphate + 4-Methyl-5-(2-phosphooxyethyl)thiazole => Thiamin monophosphate. 4-Amino-5-hydroxymethyl-2-methylpyrimidine diphosphate + 4-Methyl-5-(2-phosphooxyethyl)thiazole <=> Diphosphate + Thiamin monophosphate (R03223, EC 2.5.1.3). Catalysed by thiamine-phosphate pyrophosphorylase: thiE.

[Further reactions]
- Thiamin monophosphate => Thiamine. Thiamin monophosphate + H2O <=> Thiamine + Orthophosphate (R02135, EC 3.1.3.1). Catalysed by alkaline phosphatase: Mtai_v1c09180.
- Thiamine => Thiamin diphosphate. ATP + Thiamine <=> AMP + Thiamin diphosphate (R00619, EC 2.7.6.2). Catalysed by thiamine pyrophosphokinase: Mtai_v1c23840.
- Thiamin diphosphate => Thiamin triphosphate. Thiamin diphosphate + ADP <=> Thiamin triphosphate + AMP (R11319, EC 2.7.4.3). Catalysed by adenylate kinase: Mtai_v1c05390.
- Thiamine => Thiamin monophosphate. ATP + Thiamine <=> ADP + Thiamin monophosphate (R02134, EC 2.7.1.89). Catalysed by thiamine kinase: Mtai_v1c20130.
- D-Glyceraldehyde 3-phosphate + Pyruvate => 1-Deoxy-D-xylulose 5-phosphate. Pyruvate + D-Glyceraldehyde 3-phosphate <=> 1-Deoxy-D-xylulose 5-phosphate + CO2 (R05636, EC 2.2.1.7). Catalysed by 1-deoxy-D-xylulose-5-phosphate synthase: Mtai_v1c00160.
- [Enzyme]-cysteine + L-Cysteine => [Enzyme]-S-sulfanylcysteine. [Enzyme]-cysteine + L-Cysteine <=> [Enzyme]-S-sulfanylcysteine + L-Alanine (R07460, EC 2.8.1.7). Catalysed by cysteine desulfurase: Mtai_v1c13660.
